A KEGG organism pathway
Organism: Bacillus tropicus (Prokaryotes > Bacteria > Bacilli > Bacillus)
The steps and any description are KEGG's general ones. This genome's genes are matched to them by orthology.
Only part of this genome's gene assignments is listed here.

Reactions:
* Phosphonoacetaldehyde => Acetaldehyde. Phosphonoacetaldehyde + H2O <=> Acetaldehyde + Orthophosphate (R00747, EC 3.11.1.1). Catalysed by phosphonoacetaldehyde hydrolase: phnX (FJR70_28900).
* 2-Aminoethylphosphonate => Phosphonoacetaldehyde. 2-Aminoethylphosphonate + Pyruvate <=> Phosphonoacetaldehyde + L-Alanine (R04152, EC 2.6.1.37). Catalysed by 2-aminoethylphosphonate-pyruvate transaminase: phnW (FJR70_28905).

The pathway described above: Phosphonate and phosphinate metabolism - Bacillus tropicus
KEGG pathway btro00440
Class: Metabolism > Metabolism of other amino acids

Natural products containing carbon-phosphorous bonds, so-called C-P compounds, are derivatives of phosphonate and phosphinate with substitution of alkyl group for hydrogen of phosphorus-hydrogen bonds. C-P compounds have been found in many organisms, but only protists and bacteria, mostly Actinobacteria, have biosynthetic capacity. A common reaction in the biosynthetic pathway is C-P bond forming reaction from phosphoenolpyruvate (PEP) to phosphonopyruvate (PnPy) catalyzed by PEP phosphomutase. 2-Aminoethylphosphonate (AEP) is the most abundant C-P compound in the natural world. AEP derivatives include phosphonoprotein, phosphonoglycan, and phosphonolipid. Other known C-P compounds are bioactive substances used in medicine (antibiotics) and agriculture (herbicide) such as fosfomycin, FR-33289, rhizocticin, and bialaphos.
